Organism: Rattus norvegicus (translated from human by orthology)
Evidence: text mining, prediction, high-throughput screens or automatic expansion of pathway diagrams; not curated as such by hand

Text-mined or predicted regulation:
- Transcription factors without a cited paper, each regulates transcription of [this gene product]: A0A0G2JXN7 [ENCODE-distal, ReMap, DoRothEA confidence D]; A0A8I5ZMQ8, Egr1, Epas1, Esr1, Ets1, Fos, Foxa1, Gata3, Runx1 [PAZAR, DoRothEA confidence D]; A0A8I5ZW83, Nr1h2, Prdm1, Rela [ReMap, DoRothEA confidence D]; A6JIQ4, Bcl11a, Chd2, Ebf1, Ep300, Mef2a, Mef2c, Nfkb1, Pax5, Rad21, Rxra, Smc3, Sp1, Tbp, Tcf12, Yy1 [ENCODE-distal]; Batf [ENCODE-distal, ENCODE-proximal, ReMap, DoRothEA confidence D]; Hnf4a [ARACNe-GTEx, PAZAR, DoRothEA confidence D]; Spi1 [ENCODE-distal, PAZAR, DoRothEA confidence D]; Tal1 [HOCOMOCO, PAZAR, DoRothEA confidence C]; Tfap2c [JASPAR, PAZAR, DoRothEA confidence C]

Target: Adtrp
Identifier: Q5M828
Protein name: Androgen-dependent TFPI-regulating protein